AGORA2 Catabacter hongkongensis HKU16: Unassigned
Organism: Catabacter hongkongensis HKU16
4 reactions and 6 genes.

1. Oxaloacetate Decarboxylase, EC 1.1.1.38, 1.1.1.40, 4.1.1.-, 4.1.1.3
   proton + Oxaloacetate -> Carbon dioxide + Pyruvate  (cytosol)
   Genes: CHK_RS12330 or (CHK_RS12335 or CHK_RS05835)
   KEGG R00219; MetaNetX MNXR102097

2. ATP:(R)-Glycerate 3-Phosphotransferase Ec:2.7.1.31
   ATP + D-glycerate -> 3-Phospho-D-glycerate + ADP + proton  (cytosol)
   Genes: CHK_RS09015 or CHK_RS11500
   MetaNetX MNXR2756

3. Isocitrate:NADP+ Oxidoreductase (Decarboxylating) Ec:1.1.1.42
   Isocitrate + Nicotinamide adenine dinucleotide phosphate <-> oxalatosuccinate(3-) + proton + Nicotinamide adenine dinucleotide phosphate - reduced  (cytosol)
   Genes: CHK_RS01295
   KEGG R01899; MetaNetX MNXR105340

4. Oxalosuccinate:NADP+ Oxidoreductase (Decarboxylating) Ec:1.1.1.42
   oxalatosuccinate(3-) + proton -> 2-Oxoglutarate + Carbon dioxide  (cytosol)
   Genes: CHK_RS01295
   KEGG R00268; MetaNetX MNXR105305

Genes: CHK_RS12330, CHK_RS12335, CHK_RS05835, CHK_RS01295, CHK_RS09015, CHK_RS11500